Beta-ketoadipate pathway in Amycolatopsis pretoriensis

Class: Aromatic compound metabolism. Proteins placed by automatic annotation (unreviewed entries).

Sub-pathway: 5-oxo-4,5-dihydro-2-furylacetate from catechol
Step 3 of 3: muconolactone Delta-isomerase (EC 5.3.3.4). Genes: SAMN05421837_102215 (A0A1H5QCD3)
  (S)-muconolactone = (4,5-dihydro-5-oxofuran-2-yl)-acetate [RHEA:12348]
